Reactions with no subsystem in Bifidobacteriaceae bacterium N170
Subsystem of 2021364.4 (emmamglass/Gardnerella_Pangenome), a genome-scale metabolic model of Bifidobacteriaceae bacterium N170. It holds 96 reactions and 62 genes.
The model names genes by KEGG entries, such as azt:TSH58p_03810. These are probably homologs, not this organism's own genes.

- Adenylylselenate + ATP ⇌ 3'-Phosphoadenylylselenate + ADP + H+ in the cytosol. ATP:adenylylsulfate 3'-phosphotransferase (EC 2.7.1.25), encoded by azt:TSH58p_03810 or abq:ABAZ39_06030 or rpd:RPD_1153 or gak:X907_0578 or rpe:RPE_1761 or pmob:HG718_01310.
- 2 GTP ⇌ cdiGMP + 2 PPi + 2 H+ in the cytosol. Pled (EC 2.7.7.65), encoded by pcay:FRD00_28285 or dto:TOL2_C38020 or cap:CLDAP_13880 or bmx:BMS_2753 or mbu:Mbur_1899.
- DNA 5'-phosphate + NAD ⇌ DNA + AMP + Nicotinamide ribonucleotide in the cytosol. (Deoxyribonucleotide)n:5'-phospho-(deoxyribonucleotide)m ligase (AMP-forming, NMN-forming) (EC 6.5.1.2), encoded by gvg:HMPREF0421_20836 or brm:Bmur_1480 or rum:CK1_05510.
- DNA 5'-phosphate + ATP ⇌ PPi + AMP + DNA in the cytosol. (Deoxyribonucleotide)n:5'-phospho-(deoxyribonucleotide)m ligase (AMP-forming) (EC 6.5.1.1), encoded by ppsy:AOC04_12150.
- 14 Farnesylfarnesylgeraniol + 37 1-4-Dihydroxy-2-naphthoate ⇌ 47 2dmmq7 + 27 CO2 + 14 PPi + 135 H+ in the cytosol. R05617_c, encoded by gvh:HMPREF9231_0993.
- H2O + ATP + Selenomethionine ⇌ Se-Adenosylselenomethionine + Phosphate + PPi + H+ in the cytosol. Atp:L-Selenomethione S-Adenosyltransferase (EC 2.5.1.6), encoded by gvh:HMPREF9231_0802.
- H2S2O3 + O-Acetyl-L-serine + trdrd ⇌ Sulfite + L-Cysteine + trdox + Acetate + H+ in the cytosol. O3-Acetyl-L-serine acetate-lyase (adding hydrogen sulfide) (EC 2.5.1.47, 2.5.1.49), encoded by gvg:HMPREF0421_21031 or pfla:Pflav_073950.
- H2O + NAD + L-Threonine ⇌ NADH + Acetate + Glycine + 2 H+ in the cytosol. Threonine dehydrogenase, no gene assigned.
- tRNA containing s2U + Glycine + 5-Formyltetrahydrofolate + AH2 ⇌ tRNA containing cnm5s2U + H2O + Tetrahydrofolate + A in the cytosol. tRNA uridine 5-carboxymethylaminomethyl modification, encoded by drm:Dred_3324 or stem:CLM74_21280.
- 0.2801 L-Asparagine + 0.4928 L-Glutamate + 0.7723 Glycine + 0.5051 L-Alanine + 0.6114 L-Lysine + 0.2801 L-Aspartate + 0.3653 L-Arginine + 0.4928 L-Glutamine + 0.4091 L-Serine + 0.2145 L-Methionine + 0.1028 L-Tryptophan + 0.3329 L-Phenylalanine + 0.2097 L-Tyrosine + 0.1073 L-Cysteine + 0.6555 L-Leucine + 0.1546 L-Histidine + 0.3041 L-Proline + 0.5807 L-Valine + 0.3526 L-Threonine + 0.5107 L-Isoleucine ⇌ Protein in the cytosol. Protein synthesis (B. subtilis), no gene assigned.
- Protein ⇌ L-Glutamyl-tRNA-Glu in the cytosol. rxn05787, no gene assigned.
- 33 ATP + 26 L-Glutamate + 12 tRNA-Glu ⇌ 22 PPi + 43 AMP + 39 H+ + 6 L-Glutamyl-tRNA-Glu in the cytosol. L Glutamate Trna Glu Ligase Amp Forming, no gene assigned.
- ATP + L-Glutamate ⇌ PPi + AMP + L-Glutamyl-tRNA-Glu in the cytosol. Glutamyl-tRNA synthetase, mitochondrial, no gene assigned.
- 0.5 L-Alanine + 0.25 L-Arginine + 0.5 L-Asparagine + 0.5 L-Aspartate + 0.05 L-Cysteine + 0.25 L-Glutamine + 0.5 L-Glutamate + 0.5 Glycine + 0.05 L-Histidine + 0.5 L-Isoleucine + 0.5 L-Leucine + 0.5 L-Lysine + 0.25 L-Methionine + 0.5 L-Phenylalanine + 0.25 L-Proline + 0.5 L-Serine + 0.5 L-Threonine + 0.05 L-Tryptophan + 0.25 L-Tyrosine + 0.5 L-Valine + H2O + 20 ATP → Protein biosynthesis + 20 ADP + 20 Phosphate in the cytosol. Protein biosynthesis, no gene assigned.
- 0.4 Protein biosynthesis + 0.15 RNA transcription + 0.05 DNA replication + 0.05 Lipid + 0.2 Cofactor Pool + 20 H2O + 20 ATP → Biomass + 20 ADP + 20 Phosphate in the cytosol. Biomass Reaction, no gene assigned.
- L-Cysteine → L-Serine in the cytosol. R02818, no gene assigned.
- tRNA(Sec) + ATP + L-Serine ⇌ L-Seryl-tRNA(Sec) + 2 ADP + PPi + AMP in the cytosol. L-serine:tRNASec ligase (AMP-forming) (EC 6.1.1.11), encoded by gvg:HMPREF0421_20415.
- L-Serine + 0.01 CDP-diacylglycerol ⇌ 0.01 ps_BS + CMP + H+ in the cytosol. Phosphatidylserine Synthase, Yeast-Specific, no gene assigned.
- L-Cysteine + Dethiobiotin → L-Alanine + 2 H+ + BIOT in the cytosol. biotin synthase (ala-L producing), no gene assigned.
- N-Acetylmuramoyl-Ala + H2O ⇌ N-Acetyl-D-muramoate + L-Alanine in the cytosol. N-Acetylmuramoyl-Ala amidohydrolase (EC 3.5.1.28), encoded by lbh:Lbuc_2119 or aft:BBF96_05200 or cth:Cthe_0605 or aur:HMPREF9243_1865.
- 0.005 Mn2+ + 0.005 Na+ + 0.005 Ca2+ + 0.005 K+ + 0.005 BIOT + 0.005 PAN + 0.005 Pyridoxol + 0.005 Folate + 0.005 Nicotinamide + 0.005 ABEE + 0.005 Riboflavin + 0.005 Thiamin + 0.005 Co2+ + 0.005 Mg + 0.005 Fe2+ + 0.005 Cl- + 0.005 Acetyl-CoA + 0.0005 CoA + 0.0005 FAD + 0.005 NAD + 0.005 NADH + 0.005 NADP + 0.005 NADPH + 0.005 ATP + 0.005 ADP + 0.5 Phosphate + 0.005 PPi + 0.005 GTP + 0.005 GDP → Cofactor Pool in the cytosol. Cofactor Pool, no gene assigned.
- tRNA precursor + 2 CTP + ATP ⇌ tRNA with a 3' CCA end + 3 PPi in the cytosol. CTP,CTP,ATP:tRNA cytidylyl,cytidylyl,adenylyltransferase (EC 2.7.7.72), encoded by pwo:UX70_C0001G1001.
- tRNA with a 3' CC + ATP ⇌ PPi + H+ + tRNA with a 3' CCA end in the cytosol. ATP:tRNA adenylyltransferase (EC 2.7.7.72), encoded by pwo:UX70_C0001G1001.
- CTP + tRNA precursor ⇌ tRNA with a 3' cytidine + PPi in the cytosol. CTP:tRNA cytidylyltransferase (EC 2.7.7.72), encoded by pwo:UX70_C0001G1001.
- CTP + tRNA with a 3' cytidine ⇌ tRNA with a 3' CC + PPi + H+ in the cytosol. CTP:tRNA cytidylyltransferase (EC 2.7.7.72), encoded by pwo:UX70_C0001G1001.
- 2 Cellulose + H2O ⇌ CELB in the cytosol. R06200 (EC 3.2.1.4, 3.2.1.91), encoded by cth:Cthe_0797.
- Base Q + tRNA guanine ⇌ tRNA queuine + Guanine in the cytosol. tRNA-guanine:queuine tRNA-ribosyltransferase (EC 2.4.2.29), encoded by gvh:HMPREF9231_0066.
- ATP + N-Acetyl-beta-D-glucosamine ⇌ 2-acetamido-2-deoxy-1-O-phosphonato-alpha-D-glucopyranose + ADP + H+ in the cytosol. ATP:N-acetyl-D-glucosamine 1-phosphotransferase (EC 2.7.1.162), encoded by mro:MROS_1678.
- Monocarboxylic acid amide + H2O ⇌ Carboxylic acid + NH3 in the cytosol. Monocarboxylic acid amide amidohydrolase (EC 3.5.1.4), encoded by vei:Veis_0353 or lagg:B0E33_10030.
- Adenosine 3-5-bisphosphate + H2O → Phosphate + AMP in the cytosol. 3'(2'),5'-BISPHOSPHATE-NUCLEOTIDASE-RXN (EC 3.1.3.7), encoded by dal:Dalk_2742 or kst:KSMBR1_2007 or gvg:HMPREF0421_20492.
- Acyl-[acyl-carrier protein] + 1-Acyl-sn-glycerol 3-phosphate ⇌ 1,2-diacyl-sn-glycerol 3-phosphate + ACP in the cytosol. acyl-ACP:1-acyl-sn-glycerol-3-phosphate 2-O-acyltransferase (EC 2.3.1.51), encoded by gvg:HMPREF0421_20601 or aey:CDG81_06980.
- H2O ⇌ 1,2-diacyl-sn-glycerol 3-phosphate in the cytosol. glycoprotein-phosphatidylinositol phosphatidohydrolase (EC 3.1.4.50), no gene assigned.
- 1-tetradecanoyl-sn-glycerol 3-phosphate + H+ + Myristoyl-ACP ⇌ 1,2-ditetradecanoyl-sn-glycerol 3-phosphate + ACP in the cytosol. 1-tetradecanoyl-sn-glycerol 3-phosphate O-acyltransferase (n-C14:0) (EC 2.3.1.51), no gene assigned.
- 18 H+ + 15 Butyryl-ACP + 4 Malonyl-acyl-carrierprotein- ⇌ 4 CO2 + 4 3-Oxohexanoyl-[acp] + 15 ACP in the cytosol. Butyryl [Acyl Carrier Protein] Malonyl [Acyl Carrier Protein] C Acyltransferase Decarboxylating, no gene assigned.
- Glycerol-3-phosphate + Myristoyl-ACP ⇌ ACP + 1-tetradecanoyl-sn-glycerol 3-phosphate in the cytosol. glycerol-3-phosphate acyltransferase (C14:0) (EC 2.3.1.15), no gene assigned.
- 1,2-Diacyl-sn-glycerol ditetradecanoyl + ATP ⇌ 1,2-ditetradecanoyl-sn-glycerol 3-phosphate + ADP in the cytosol. diacylglycerol kinase (n-C14:0) (EC 2.7.1.107), no gene assigned.
- CDP-1,2-ditetradecanoylglycerol + H2O ⇌ CMP + H+ + 1,2-ditetradecanoyl-sn-glycerol 3-phosphate in the cytosol. CDP-Diacylglycerol pyrophostatase (n-C14:0) (EC 3.6.1.26), no gene assigned.
- Cyanoglycoside + H2O ⇌ Cyanohydrin + D-Glucose in the cytosol. Cyanoglycoside glucohydrolase (EC 3.2.1.21), encoded by now:GBF35_11770.
- Galactose + D-Glucose → LACT + H2O in the cytosol. B-Galactosidase (EC 3.2.1.108, 3.2.1.23), encoded by lrs:PX52LOC_03356.
- Se-Adenosylselenohomocysteine + H2O ⇌ Selenohomocysteine + Adenosine in the cytosol. Se-Adenosylselenohomocysteine hydrolase (EC 3.3.1.1), encoded by gvg:HMPREF0421_20382.
- NADP + 6-O-phosphonato-alpha-D-glucopyranose ⇌ NADPH + H+ + 6-phospho-D-glucono-1-5-lactone in the cytosol. Glucose 6-Phosphate Dehydrogenase (G6P-A) (EC 1.1.1.49), encoded by gvg:HMPREF0421_21326.
- 2 Amylose ⇌ Starch in the cytosol. 1,4-alpha-glucan branching enzyme / starch branching enzyme class II (SBE2-1) (EC 2.4.1.18), encoded by gvg:HMPREF0421_20988.
- H2O + Starch ⇌ Maltose in the cytosol. [matodextrin has been excluded, C unbalanced]beta-amylase (BMY1) / 1,4-alpha-D-glucan maltohydrolase (EC 3.2.1.2), encoded by gvg:HMPREF0421_20243 or gvh:HMPREF9231_0650 or gvg:HMPREF0421_20579 or gvg:HMPREF0421_20224.
- Starch ⇌ Dextrin in the cytosol. Alpha-Amylase, Amy3, Putative / 1,4-Alpha-D-Glucan Glucanohydrolase, Putative (EC 3.2.1.1), encoded by gvg:HMPREF0421_20243 or gvg:HMPREF0421_20579.
- 2 H2O + Dextrin ⇌ 2 ALPHA-D-GLUCOSE in the cytosol. Isomaltase (EC 3.2.1.10), encoded by gvh:HMPREF9231_0082.
- H2O + Dextrin ⇌ ALPHA-D-GLUCOSE in the cytosol. R06199 (EC 3.2.1.10, 3.2.1.3), encoded by gvh:HMPREF9231_0082.
- 50 ATP + 50 Glucose-1-phosphate ⇌ 50 ADP + 50 PPi + Starch in the cytosol. ADP Glucose Pyrophosphorylase (EC 2.7.7.27), no gene assigned.
- [tRNA(Ile2)]-cytidine34 + ATP + L-Lysine ⇌ [tRNA(Ile2)]-lysidine34 + H2O + PPi + AMP in the cytosol. L-lysine:[tRNA(Ile2)]-cytidine34 ligase (AMP-forming) (EC 6.3.4.19), encoded by dra:DR_1207 or gvg:HMPREF0421_20440.
- 2 Mevalonic acid + 9 ATP → 9 5-phosphomevalonate + 9 ADP + 11 H+ in the cytosol. Atp R Mevalonate 5 Phosphotransferase, encoded by gvh:HMPREF9231_0383.
- Protein asparagine + Oligosaccharide-PP-Dol ⇌ Glycoprotein with the oligosaccharide chain attached by N-glycosyl linkage to protein L-asparagine + Dolichyl diphosphate in the cytosol. Dolichyl-Diphosphooligosaccharide:Protein-L-Asparagine Oligopolysaccharidotransferase (EC 2.4.1.119, 2.4.99.18), encoded by ndv:NDEV_0103.
- ATP + D-Fructose ⇌ ADP + H+ + D-fructose-6-phosphate in the cytosol. Fructokinase (EC 2.7.1.1, 2.7.1.4), encoded by gvh:HMPREF9231_0350.
- dTDPglucose ⇌ dTDP-galactose in the cytosol. dTDPglucose 4-epimerase (EC 5.1.3.2), encoded by con:TQ29_09885 or gva:HMPREF0424_1119.
- UDP-L-arabinofuranose ⇌ UDP-L-arabinose in the cytosol. Os03g0599800 protein (EC 5.4.99.30), encoded by gvg:HMPREF0421_20414 or lacy:A4V08_23345.
- ATP + H2CO3 + Holo-[carboxylase] ⇌ Carboxybiotin-carboxyl-carrier protein + ADP + Phosphate + H+ in the cytosol. biotin carboxylase (EC 6.3.4.14), encoded by gvg:HMPREF0421_21230.
- 2-Oxobutyrate + 2-Hydroxyethyl-ThPP ⇌ 2-Aceto-2-hydroxybutanoate + TPP in the cytosol. (S)-2-Aceto-2-hydroxybutanoate pyruvate-lyase (carboxylating) (EC 2.2.1.6), encoded by gvh:HMPREF9231_0674.
- 2-Hydroxyethyl-ThPP + Pyruvate ⇌ (2S)-2-hydroxy-2-methyl-3-oxobutanoate + TPP in the cytosol. (S)-2-Acetolactate pyruvate-lyase (carboxylating) (EC 2.2.1.6), encoded by gvh:HMPREF9231_0674.
- Pyruvate + 2-Hydroxyethyl-ThPP ⇌ TPP + ALCTT in the cytosol. 2-Acetolactate pyruvate-lyase (carboxylating) (EC 2.2.1.6), encoded by gvh:HMPREF9231_0674.
- dATP + 0.5 dCTP + TTP + 0.5 dGTP + 4 ATP + H2O → DNA replication + 4 ADP + 4 Phosphate + PPi in the cytosol. DNA replication, no gene assigned.
- 0.5 CTP + 0.5 UTP + 2 ATP + 0.5 GTP + H2O → RNA transcription + 2 ADP + 2 Phosphate + PPi in the cytosol. RNA transcription, no gene assigned.
- 30 UDP-N-acetyl-D-galactosamine + 30 H2O + 30 UDP-glucose ⇌ tcam + 30 UDP + 60 H+ + 30 UMP in the cytosol. Minor Teichoic Acid Synthesis (N=30), no gene assigned.
- H2O + 30 UDP-glucose + 30 UDP-N-acetyl-D-galactosamine ⇌ 30 UDP + 30 H+ + 30 UMP + tcam in the cytosol. TECA4S, no gene assigned.
- CDP-1,2-dihexadecanoylglycerol + L-Inositol ⇌ CMP + H+ + 1-Phosphatidyl-myo-inositol in the cytosol. CDP diacylglycerol inositon 3-phosphatidyltransferase, no gene assigned.
- 1-Phosphatidyl-myo-inositol + H2O ⇌ 1,2-Diacyl-sn-glycerol dihexadecanoyl + H+ + Inositol 1-phosphate in the cytosol. phospholipase C, no gene assigned.
- UDP-glucose + 1,2-Diacyl-sn-glycerol dihexadecanoyl ⇌ Monoglucosyl-1,2 dipalmitoylglycerol + UDP in the cytosol. palmitoyl-UDP-glucosyltransferase (monoglucosyl), no gene assigned.
- UDP-glucose + Monoglucosyl-1,2 dipalmitoylglycerol ⇌ Diglucosyl-1,2 dipalmitoylglycerol + UDP in the cytosol. palmitoyl-UDP-glucosyltransferase (diglucosyl), no gene assigned.
- 0.005 Phosphatidylglycerophosphate ditetradecanoyl + 0.005 Phosphatidylglycerophosphate dihexadecanoyl + 0.005 Phosphatidylglycerol dioctadecanoyl + 0.005 Diglucosyl-1,2 dipalmitoylglycerol + 0.005 Diglucosyl-1,2 dimyristoylglycerol + 0.005 Monoglucosyl-1,2 dipalmitoylglycerol + 0.005 Monoglucosyl-1,2 dimyristoylglycerol → Lipid in the cytosol. Lipid composition, no gene assigned.
- UDP-glucose + 1,2-Diacyl-sn-glycerol ditetradecanoyl ⇌ Monoglucosyl-1,2 dimyristoylglycerol + UDP in the cytosol. myristoyl-UDP-glucosyltransferase (monoglucosyl), no gene assigned.
- UDP-glucose + Monoglucosyl-1,2 dimyristoylglycerol ⇌ Diglucosyl-1,2 dimyristoylglycerol + UDP in the cytosol. myristoyl-UDP-glucosyltransferase (diglucosyl), no gene assigned.
- NAD + L-Lysine → NADH + NH3 + 2 H+ + delta1-Piperideine-6-L-carboxylate in the cytosol. Lysdh (EC 1.4.1.18), no gene assigned.
- delta1-Piperideine-6-L-carboxylate + NADP → Dihydrodipicolinate + NADPH + H+ in the cytosol. dihydrodipicolinate reductase, no gene assigned.
- Dihydrodipicolinate → Pyruvate + L-Aspartate4-semialdehyde in the cytosol. DIHYDRODIPICSYN-RXN, no gene assigned.
- H2O → L-Serine in the cytosol. rxn07060 (EC 3.2.1.110), no gene assigned.
- GSH + 2-(S-Glutathionyl)acetyl chloride ⇌ 2-(S-Glutathionyl)acetyl glutathione in the cytosol. 2-(S-Glutathionyl)acetyl chloride:glutathione R-transferase (EC 2.5.1.18), no gene assigned.
- 2 H2O + 2 Urea → 2 CO2 + 3 NH3 in the cytosol. Urea Amidohydrolase, no gene assigned.
- Cycloartenol ⇌ Zymosterol in the cytosol. rxn06477, no gene assigned.
- 2 CO2 + Zymosterol → 6 NADPH + 6 O2 + 6 H+ in the cytosol. rxn03190 (EC 1.1.1.170, 1.1.1.270, 1.14.13.72), no gene assigned.
- NH3 + ribose-5-phosphate + Glyceraldehyde3-phosphate → 4 H2O + Phosphate + Pyridoxal phosphate + H+ in the cytosol. Pyridoxal 5'-Phosphate Synthase (Glutamine Hydrolyzing) (EC 4.3.3.6), no gene assigned.
- Glycerol-3-phosphate + CDP-1,2-ditetradecanoylglycerol ⇌ CMP + Phosphatidylglycerophosphate ditetradecanoyl in the cytosol. Phosphatidylglycerol synthase (n-C14:0) (EC 2.7.8.5), no gene assigned.
- Glycerol-3-phosphate + CDP-1,2-dihexadecanoylglycerol ⇌ CMP + Phosphatidylglycerophosphate dihexadecanoyl in the cytosol. Phosphatidylglycerol synthase (n-C16:0) (EC 2.7.8.5), no gene assigned.
- Dihydromonacolin L → 11 NADPH + S-Adenosyl-L-methionine + Acetyl-CoA + 10 H+ + 8 Malonyl-CoA in the cytosol. acyl-CoA:malonyl-CoA C-acyltransferase (decarboxylating, oxoacyl- (EC 2.3.1.161), no gene assigned.
- rRNA + S-Adenosyl-L-methionine ⇌ rRNA containing N2-methylguanine + S-Adenosyl-homocysteine in the cytosol. S-adenosyl-L-methionine:rRNA (guanine-N2-)-methyltransferase (EC 2.1.1.171, 2.1.1.172, 2.1.1.173), encoded by gvh:HMPREF9231_0392 or lxy:O159_26620 or gvg:HMPREF0421_20525.
- S-Adenosyl-L-methionine + tRNA guanine ⇌ tRNA containing N1-methylguanine + S-Adenosyl-homocysteine + H+ in the cytosol. S-Adenosyl-L-methionine:tRNA (guanine-N1-)-methyltransferase, encoded by gvh:HMPREF9231_0393.
- 8 FADH2 + 8 NADH + PPi + AMP + 9 Acetyl-CoA + 9 H+ → 8 H2O + ATP + 8 NAD + 9 CoA + 8 FAD + ocdca in the cytosol. Fatty acid oxidation (octadecanoate), no gene assigned.
- 1,2-dioctadecanoyl-sn-glycerol 3-phosphate + H2O ⇌ ocdca + 1-octadecanoyl-sn-glycerol 3-phosphate + 2 H+ in the cytosol. Phospholipase A2 (phosphatidate, n-C18:0) (periplasm) (EC 3.1.1.4), no gene assigned.
- H+ + strcoa + 1-octadecanoyl-sn-glycerol 3-phosphate ⇌ CoA + 1,2-dioctadecanoyl-sn-glycerol 3-phosphate in the cytosol. stearoyl-1-acylglycerol-3-phosphate O-acyltransferase (EC 2.3.1.51), no gene assigned.
- cardiolipin tetraoctadecanoyl + H2O ⇌ 1,2-dioctadecanoyl-sn-glycerol 3-phosphate + Phosphatidylglycerol dioctadecanoyl in the cytosol. cardiolipin hydrolase (periplasm, n-C18:0), no gene assigned.
- 2 Phosphatidylglycerol dioctadecanoyl ⇌ cardiolipin tetraoctadecanoyl + Glycerol in the cytosol. cardiolipin synthase (periplasmic, n-C18:0), no gene assigned.
- Acetyl-CoA + 3-Methyl-2-oxobutanoate → CoA + 2-Isopropylmalate in the cytosol. 2-ISOPROPYLMALATESYN-RXN, no gene assigned.
- 2-Isopropylmalate + NAD → NADH + CO2 + 4MOP in the cytosol. 3-isopropylmalate dehydrogenase, no gene assigned.
- 7 Malonyl-CoA + 2-Methylbutyryl-CoA + 5 Methylmalonyl-CoA ⇌ 13 CoA + 12 CO2 + 6,8a-Seco-6,8a-deoxy-5-oxoavermectin ''2a'' aglycone in the cytosol. rxn04341, no gene assigned.
- 3 Nitrite ⇌ Nitrate + 2 NO + H2O + H+ in the cytosol. Nitrite:Nitrite Oxidoreductase (EC 1.7.6.1), no gene assigned.
- NADH-P-OR-NOP + 2 O2 + 2 NO ⇌ NAD(P)+ + H+ + 2 Nitrate in the cytosol. Nitric Oxide,Nad(P)H:Oxygen Oxidoreductase (EC 1.14.12.17), no gene assigned.
- ⇌ ATP + ADP in the cytosol. JM_Cre_737, no gene assigned.
- 2 Oxidized-ferredoxins + NAD + 2 Formate ⇌ 2 Reduced-ferredoxins + NADH + 2 CO2 + H+ in the cytosol. rxn41785_c (EC 1.17.1.11), no gene assigned.
- Nitrite + 6 Reduced-ferredoxins ⇌ H2O + NH3 + 6 Oxidized-ferredoxins in the cytosol. RXN-1161 (EC 1.7.7.-), no gene assigned.
- 40 H2O + 40 ATP + N2 + 12 Reduced-ferredoxins ⇌ 40 ADP + 40 Phosphate + 2 NH3 + 26 H+ + 3 H2 + 12 Oxidized-ferredoxins in the cytosol. rxn41598_c (EC 1.18.6.2), no gene assigned.